Valine, leucine and isoleucine degradation - Herbaspirillum hiltneri
KEGG pathway hht00280
Organism: Herbaspirillum hiltneri (Prokaryotes > Bacteria > Betaproteobacteria > Herbaspirillum)
The steps and any description are KEGG's general ones. This genome's genes are matched to them by orthology.
Class: Metabolism > Amino acid metabolism

Leucine degradation, leucine => acetoacetate + acetyl-CoA (module M00036, partly present):
Step 1: L-Leucine <=> 4-Methyl-2-oxopentanoate. L-Leucine + 2-Oxoglutarate <=> 4-Methyl-2-oxopentanoate + L-Glutamate (R01090, EC 2.6.1.42). Catalysed by branched-chain amino acid aminotransferase: F506_06630, F506_12495.
Step 2: 4-Methyl-2-oxopentanoate + Enzyme N6-(lipoyl)lysine => [Dihydrolipoyllysine-residue (2-methylpropanoyl)transferase] S-(3-methylbutanoyl)dihydrolipoyllysine. 4-Methyl-2-oxopentanoate + Thiamin diphosphate <=> 3-Methyl-1-hydroxybutyl-ThPP + CO2 (R07601, EC 1.2.4.4). Catalysed by 2-oxoisovalerate dehydrogenase E1 component: F506_03990. Then: 3-Methyl-1-hydroxybutyl-ThPP + Enzyme N6-(lipoyl)lysine <=> [Dihydrolipoyllysine-residue (2-methylpropanoyl)transferase] S-(3-methylbutanoyl)dihydrolipoyllysine + Thiamin diphosphate (R07602, EC 1.2.4.4). Catalysed by 2-oxoisovalerate dehydrogenase E1 component: F506_03990.
Step 3: [Dihydrolipoyllysine-residue (2-methylpropanoyl)transferase] S-(3-methylbutanoyl)dihydrolipoyllysine => 3-Methylbutanoyl-CoA + Enzyme N6-(dihydrolipoyl)lysine. Reaction R04097. No gene is listed for this step.
Step 4: Enzyme N6-(dihydrolipoyl)lysine => Enzyme N6-(lipoyl)lysine. Enzyme N6-(dihydrolipoyl)lysine + NAD+ <=> Enzyme N6-(lipoyl)lysine + NADH + H+ (R07618, EC 1.8.1.4). Catalysed by dihydrolipoyl dehydrogenase: F506_04005, F506_08280, F506_10845.
Step 5: From the product of step 3: 3-Methylbutanoyl-CoA => 3-Methylcrotonyl-CoA. 3-Methylbutanoyl-CoA + FAD <=> 3-Methylcrotonyl-CoA + FADH2 (R04095, EC 1.3.8.4, 1.3.8.7). Catalysed by acyl-CoA dehydrogenase: F506_16005; isovaleryl-CoA dehydrogenase: F506_04335.
Step 6: 3-Methylcrotonyl-CoA => 3-Methylglutaconyl-CoA. ATP + 3-Methylcrotonyl-CoA + HCO3- <=> ADP + Orthophosphate + 3-Methylglutaconyl-CoA (R04138, EC 6.4.1.4). Catalysed by 3-methylcrotonyl-CoA carboxylase beta subunit: F506_04315.
Step 7: 3-Methylglutaconyl-CoA <=> (S)-3-Hydroxy-3-methylglutaryl-CoA. (S)-3-Hydroxy-3-methylglutaryl-CoA <=> 3-Methylglutaconyl-CoA + H2O (R02085, EC 4.2.1.18). Catalysed by methylglutaconyl-CoA hydratase: F506_14940.
Step 8: (S)-3-Hydroxy-3-methylglutaryl-CoA => Acetoacetate. (S)-3-Hydroxy-3-methylglutaryl-CoA <=> Acetyl-CoA + Acetoacetate (R01360, EC 4.1.3.4). Catalysed by hydroxymethylglutaryl-CoA lyase: F506_04920, F506_16535, F506_19215.

Further reactions:
3-Methyl-2-oxobutanoic acid + Thiamin diphosphate => 2-Methyl-1-hydroxypropyl-ThPP. 3-Methyl-2-oxobutanoic acid + Thiamin diphosphate <=> 2-Methyl-1-hydroxypropyl-ThPP + CO2 (R07599, EC 1.2.4.4). Catalysed by 2-oxoisovalerate dehydrogenase E1 component: F506_03990.
2-Methyl-1-hydroxypropyl-ThPP + Enzyme N6-(lipoyl)lysine <=> [Dihydrolipoyllysine-residue (2-methylpropanoyl)transferase] S-(2-methylpropanoyl)dihydrolipoyllysine + Thiamin diphosphate (R07600, EC 1.2.4.4). Catalysed by 2-oxoisovalerate dehydrogenase E1 component: F506_03990.
(S)-3-Methyl-2-oxopentanoic acid + Thiamin diphosphate => 2-Methyl-1-hydroxybutyl-ThPP. (S)-3-Methyl-2-oxopentanoic acid + Thiamin diphosphate <=> 2-Methyl-1-hydroxybutyl-ThPP + CO2 (R07603, EC 1.2.4.4). Catalysed by 2-oxoisovalerate dehydrogenase E1 component: F506_03990.
Enzyme N6-(lipoyl)lysine + 2-Methyl-1-hydroxybutyl-ThPP => [Dihydrolipoyllysine-residue (2-methylpropanoyl)transferase] S-(2-methylbutanoyl)dihydrolipoyllysine + Thiamin diphosphate. 2-Methyl-1-hydroxybutyl-ThPP + Enzyme N6-(lipoyl)lysine <=> [Dihydrolipoyllysine-residue (2-methylpropanoyl)transferase] S-(2-methylbutanoyl)dihydrolipoyllysine + Thiamin diphosphate (R07604, EC 1.2.4.4). Catalysed by 2-oxoisovalerate dehydrogenase E1 component: F506_03990.
(S)-2-Methylbutanoyl-CoA => 2-Methylbut-2-enoyl-CoA. (S)-2-Methylbutanoyl-CoA + Acceptor <=> 2-Methylbut-2-enoyl-CoA + Reduced acceptor (R03172, EC 1.3.8.7). Catalysed by acyl-CoA dehydrogenase: F506_16005.
2-Methylbut-2-enoyl-CoA => (2S,3S)-3-Hydroxy-2-methylbutanoyl-CoA. (2S,3S)-3-Hydroxy-2-methylbutanoyl-CoA <=> 2-Methylbut-2-enoyl-CoA + H2O (R04204, EC 4.2.1.17). Catalysed by enoyl-CoA hydratase: F506_01975.
2-Methylacetoacetyl-CoA => Propanoyl-CoA + Acetyl-CoA. Propanoyl-CoA + Acetyl-CoA <=> CoA + 2-Methylacetoacetyl-CoA (R00927, EC 2.3.1.16). Catalysed by acetyl-CoA acyltransferase: F506_20550.
Acetyl-CoA <=> Acetoacetyl-CoA. 2 Acetyl-CoA <=> CoA + Acetoacetyl-CoA (R00238, EC 2.3.1.16, 2.3.1.9). Catalysed by acetyl-CoA C-acetyltransferase: F506_02355, F506_04330, F506_17595, F506_20580; acetyl-CoA acyltransferase: F506_20550.
2-Methylpropanoyl-CoA => 2-Methylprop-2-enoyl-CoA. 2-Methylpropanoyl-CoA + Acceptor <=> 2-Methylprop-2-enoyl-CoA + Reduced acceptor (R02661, EC 1.3.8.7). Catalysed by acyl-CoA dehydrogenase: F506_16005.
2-Methylprop-2-enoyl-CoA => (S)-3-Hydroxyisobutyryl-CoA. 2-Methylprop-2-enoyl-CoA + H2O <=> (S)-3-Hydroxyisobutyryl-CoA (R04224, EC 4.2.1.17). Catalysed by enoyl-CoA hydratase: F506_01975.
(S)-3-Hydroxyisobutyrate <=> (S)-Methylmalonate semialdehyde. (S)-3-Hydroxyisobutyrate + NAD+ <=> (S)-Methylmalonate semialdehyde + NADH + H+ (R05066, EC 1.1.1.31). Catalysed by 3-hydroxyisobutyrate dehydrogenase: F506_14915, F506_21215.
(S)-Methylmalonate semialdehyde => Methylmalonate. (S)-Methylmalonate semialdehyde + NAD+ + H2O <=> Methylmalonate + NADH + H+ (R03869, EC 1.2.1.3). Catalysed by aldehyde dehydrogenase (NAD+): F506_12335, F506_16155, F506_21210.
3-Methylcrotonyl-CoA <=> 3-Hydroxyisovaleryl-CoA. 3-Hydroxyisovaleryl-CoA <=> 3-Methylcrotonyl-CoA + H2O (R04137, EC 4.2.1.17). Catalysed by enoyl-CoA hydratase: F506_01975.
Acetoacetate <=> Acetoacetyl-CoA. Succinyl-CoA + Acetoacetate <=> Succinate + Acetoacetyl-CoA (R00410, EC 2.8.3.5). Catalysed by 3-oxoacid CoA-transferase subunit A: F506_04565, F506_10595; 3-oxoacid CoA-transferase subunit B: F506_04570, F506_10600.
L-Valine <=> 3-Methyl-2-oxobutanoic acid. L-Valine + 2-Oxoglutarate <=> 3-Methyl-2-oxobutanoic acid + L-Glutamate (R01214, EC 2.6.1.42). Catalysed by branched-chain amino acid aminotransferase: F506_06630, F506_12495.
2-Methyl-3-oxopropanoate => Propanoyl-CoA. 2-Methyl-3-oxopropanoate + CoA + NAD+ <=> Propanoyl-CoA + CO2 + NADH + H+ (R00922, EC 1.2.1.27). Catalysed by malonate-semialdehyde dehydrogenase (acetylating) / methylmalonate-semialdehyde dehydrogenase: F506_04525, F506_14920, F506_22420.
L-Isoleucine <=> (S)-3-Methyl-2-oxopentanoic acid. L-Isoleucine + 2-Oxoglutarate <=> (S)-3-Methyl-2-oxopentanoic acid + L-Glutamate (R02199, EC 2.6.1.42). Catalysed by branched-chain amino acid aminotransferase: F506_06630, F506_12495.
L-3-Aminoisobutanoate <=> (S)-Methylmalonate semialdehyde. L-Alanine + (S)-Methylmalonate semialdehyde <=> Pyruvate + L-3-Aminoisobutanoate (R04187, EC 2.6.1.18). Catalysed by beta-alanine--pyruvate transaminase: F506_04530.
